Organism: Streptomyces monashensis. Proteins placed by automatic annotation (unreviewed entries).

Member. Genes: BIV23_13055 (A0A1S2QJ19)
  1,2-di-(9Z-octadecenoyl)-sn-glycero-3-cytidine-5'-diphosphate + 1D-myo-inositol 3-phosphate = 1,2-di-(9Z-octadecenoyl)-sn-glycero-3-phospho-(1D-myo-inositol-3-phosphate) + CMP + H(+) [RHEA:61216]
  a CDP-1,2-diacyl-sn-glycerol + 1D-myo-inositol 3-phosphate = a 1,2-diacyl-sn-glycero-3-phospho-(1D-myo-inositol-3-phosphate) + CMP + H(+) [RHEA:60504]

Pathway: phosphatidylinositol phosphate biosynthesis (phospholipid metabolism) in Streptomyces monashensis.
